Organism: Hordeum vulgare
Source: MapMan bin assignment (PLAZA 5.0)

Genes assigned to this bin (3):
- Horvu_MOREX_3H01G324700
- Horvu_MOREX_4H01G232900
- Horvu_MOREX_7H01G375400

MapMan bin: RNA processing > pre-mRNA splicing > spliceosome-associated non-snRNP factor activities > splicing factor (PTB)
Identifier: 16.2.6.7
Parent bin: RNA processing > pre-mRNA splicing > spliceosome-associated non-snRNP factor activities
